Pathway: Starch and sucrose metabolism - Hypericibacter adhaerens
KEGG pathway hadh00500
Organism: Hypericibacter adhaerens (Prokaryotes > Bacteria > Alphaproteobacteria > Hypericibacter)
Genes are placed on KEGG's reference pathway by orthology. The organism may not use every step.
Class: Metabolism > Carbohydrate metabolism

## Reactions
* D-Glucose 1-phosphate => UDP-glucose. UTP + D-Glucose 1-phosphate <=> Diphosphate + UDP-glucose (R00289, EC 2.7.7.9). Catalysed by UTP--glucose-1-phosphate uridylyltransferase: FRZ61_13820.
* D-Glucose 1-phosphate => CDP-glucose. CTP + D-Glucose 1-phosphate <=> Diphosphate + CDP-glucose (R00956, EC 2.7.7.33). Catalysed by glucose-1-phosphate cytidylyltransferase: FRZ61_34780.
* D-Glucose => D-Glucose 6-phosphate. ATP + D-Glucose <=> ADP + D-Glucose 6-phosphate (R00299, EC 2.7.1.2). Catalysed by glucokinase: glk (FRZ61_28100); glucokinase: FRZ61_25340.
* D-Glucose 6-phosphate <=> D-Fructose 6-phosphate (R00771, EC 5.3.1.9). Catalysed by glucose-6-phosphate isomerase: pgi (FRZ61_12620).
* UDP-glucose + D-Glucose 6-phosphate => alpha,alpha'-Trehalose 6-phosphate. UDP-glucose + alpha-D-Glucose 6-phosphate <=> UDP + alpha,alpha'-Trehalose 6-phosphate (R02737, EC 2.4.1.15). Catalysed by trehalose 6-phosphate synthase: FRZ61_44860.
* alpha,alpha'-Trehalose 6-phosphate => alpha,alpha-Trehalose. alpha,alpha'-Trehalose 6-phosphate + H2O <=> alpha,alpha-Trehalose + Orthophosphate (R02778, EC 3.1.3.12). Catalysed by trehalose 6-phosphate phosphatase: FRZ61_44840.
* D-Fructose => D-Fructose 6-phosphate. ATP + D-Fructose <=> ADP + D-Fructose 6-phosphate (R00760, EC 2.7.1.4). Catalysed by fructokinase: FRZ61_30540.
